EMBL GEMs Bradyrhizobium erythrophlei GAS242: Glutamate metabolism
Organism: Bradyrhizobium erythrophlei GAS242
4 reactions and 11 genes.
The model file names no subsystems; reactions are grouped by the subsystem or pathway that their identifiers have in BiGG, VMH, KEGG or MetaCyc, so a group may be only a fragment of its pathway.

- ATP + L-Glutamate + Ammonium → ADP + L-Glutamine + H+ + Phosphate in the cytosol. Glutamine synthetase (EC 6.3.1.2), encoded by WP_079566256.1 or WP_079568844.1 or WP_079569079.1 or WP_079570052.1 or WP_079570201.1.
- L-Glutamine + H2O → L-Glutamate + Ammonium in the cytosol. Glutaminase (EC 6.3.5.5), encoded by WP_079568907.1.
- L-Glutamate + H2O + NAD+ → 2-Oxoglutarate + H+ + NADH + Ammonium in the cytosol. Glutamate dehydrogenase  NAD (EC 1.4.1.4), encoded by WP_079565279.1.
- 2-Oxoglutarate + L-Glutamine + H+ + NADPH → 2 L-Glutamate + NADP+ in the cytosol. Glutamate synthase (NADPH) (EC 1.4.1.13), encoded by (WP_079566255.1 and WP_079572849.1) or (WP_079566991.1 and WP_079566992.1).